# Kaposi sarcoma-associated herpesvirus infection - Prionailurus viverrinus (fishing cat)
KEGG pathway pviv05167
Organism: Prionailurus viverrinus (fishing cat) (Eukaryotes > Animals > Mammals > Carnivora)
Derived from the reference map by orthology, which does not show that the pathway is active here.
Class: Human Diseases > Infectious disease: viral

Interactions and regulation (reference wiring, genes placed by orthology):
  Key: -> activation, -| inhibition, => induced expression, =| repressed expression, --- binding, -+- dissociation, ..> indirect effect, -/- lost interaction, ... state change.
  TLR3 -> TICAM1
  TICAM1 -> TRAF3
  TRAF3 -> the complex of TBK1 + IKBKE
  the complex of TBK1 + IKBKE -> IRF7; IRF3 (phosphorylation)
  IRF7 -> IRF7; the complex of IRF7 + IRF3 (indirect effect)
  IRF7 => 125150359 [IFNA] group (125150359 [IFNA], 125150391 [IFNA], 125150421 [IFNA], 125150431 [IFNA], 125150435 [IFNA], 125150749 [IFNA], 125150820 [IFNA])
  the complex of IRF7 + IRF3 -> CREBBP/EP300
  CREBBP/EP300 => 125150775 [IFNB]
  IRF3 -> IRF3 (indirect effect)
  IRF3 -> CREBBP/EP300
  125150775 [IFNB] group (125150775 [IFNB], 125150359 [IFNA], 125150391 [IFNA], 125150421 [IFNA], 125150431 [IFNA], 125150435 [IFNA], 125150749 [IFNA], 125150820 [IFNA]) -> IFNAR1/IFNAR2
  IFNAR1/IFNAR2 -> JAK1; TYK2
  JAK1 -> the complex of STAT2 + STAT1
  the complex of STAT2 + STAT1 --- IRF9
  IRF9 => IRF7; EIF2AK2
  TYK2 -> the complex of STAT2 + STAT1
  FAS -> FADD
  FADD -> CASP8
  CASP8 -> BID
  BID -> BAX; BAK1
  BAK1 -> 125150988 [CYC] group (125150988 [CYC], 125161133 [CYC], 125169849 [CYC], 125170217 [CYC], 125171605 [CYC], 125175154 [CYC]) (indirect effect)
  125150988 [CYC] group -> BAX (indirect effect)
  125150988 [CYC] group -> CASP9
  CASP9 -> CASP3
  MAPK14 group (MAPK14, MAPK13, MAPK12, MAPK11) --- MAP2K6; MAPKAPK2
  MAPKAPK2 -| ZFP36 (phosphorylation)
  ZFP36 -> IL6; CSF2 (indirect effect)
  MAP2K6 --- MAPKAPK2
  MAPK14 group -> MAPKAPK2 (phosphorylation)
  TNFRSF1A -> TRADD
  TRADD -> TRAF2
  TRAF2 -> CHUK/IKBKB/IKBKG
  CHUK/IKBKB/IKBKG phosphorylates NFKBIA
  NFKB1/RELA -+- NFKBIA
  the complex of ATG14 + PIK3C3 + BECN2/BECN1 -> MAP1LC3C group (MAP1LC3C, MAP1LC3B, MAP1LC3A, 125155828 [MAP1LC], 125168459 [MAP1LC])
  ATG3 -> MAP1LC3C group
  TP53 => CDKN1A
  CDKN1A -| CDK4/CDK6
  CDK4/CDK6 phosphorylates RB1
  RB1 -+- E2F1/E2F2/E2F3
  GNB1 group (GNB1, GNB2, GNB3, GNB4, GNB5, GNG2, GNG3, GNG4, GNG5, GNG7, GNG8, GNG10, GNG11, GNG14, GNG12, GNGT1, GNGT2, 125176527 [GNG3]) -> PIK3CG/PIK3R5/PIK3R6; HRAS/KRAS/NRAS
  HRAS/KRAS/NRAS -> RAF1
  RAF1 -> MAP2K1/MAP2K2 (phosphorylation)
  MAP2K1/MAP2K2 -> MAPK1/MAPK3 (phosphorylation)
  MAPK1/MAPK3 -> HIF1A; FOS/JUN (phosphorylation)
  HIF1A => VEGFA; 125163274 [CXCL1_2_3]/125164606 [CXCL1_2_3]/125164607 [CXCL1_2_3]; FGF2
  FOS/JUN => PDGFB; VEGFA; ANGPT2; 125163274 [CXCL1_2_3]/125164606 [CXCL1_2_3]/125164607 [CXCL1_2_3]; FGF2
  PIK3CG/PIK3R5/PIK3R6 -> PREX1 (indirect effect)
  PREX1 -> RAC1
  RAC1 -> MAPK8/MAPK10/MAPK9 (indirect effect)
  MAPK8/MAPK10/MAPK9 -> NFKB1/RELA
  NFKB1/RELA => IL6; CXCL8; 125163274 [CXCL1_2_3]/125164606 [CXCL1_2_3]/125164607 [CXCL1_2_3]; FGF2
  SYK -> HRAS/KRAS/NRAS; PIK3CD group (PIK3CD, PIK3CB, PIK3CA, PIK3R2, PIK3R1, PIK3R3); PLCG2
  PIK3CD group -> Phosphatidylinositol-3,4,5-trisphosphate
  Phosphatidylinositol-3,4,5-trisphosphate -> AKT2/AKT3/AKT1
  AKT2/AKT3/AKT1 -> MTOR (indirect effect)
  AKT2/AKT3/AKT1 -> CHUK/IKBKB/IKBKG (phosphorylation)
  NFKBIA -+- NFKB1/RELA
  PLCG2 -> D-myo-Inositol 1,4,5-trisphosphate; Diacylglycerol
  D-myo-Inositol 1,4,5-trisphosphate -> ITPR1/ITPR2/ITPR3
  ITPR1/ITPR2/ITPR3 -> Calcium cation
  Calcium cation -> CALM3 group (CALM3, CALM2, CALM1, CALML4, CALML6, 125170921 [CALM], 125171182 [CALM])
  CALM3 group --- PPP3CB group (PPP3CB, PPP3CC, PPP3CA, PPP3R2, PPP3R1)
  PPP3CB group -> NFATC1 group (NFATC1, NFATC2, NFATC3, NFATC4) (dephosphorylation)
  NFATC1 group => RCAN1; 125163274 [CXCL1_2_3]/125164606 [CXCL1_2_3]/125164607 [CXCL1_2_3]; FGF2
  PLCG1 -> D-myo-Inositol 1,4,5-trisphosphate; Diacylglycerol
  MAP2K4/MAP2K7 -> MAPK8/MAPK10/MAPK9
  MAPK8/MAPK10/MAPK9 -> FOS/JUN (phosphorylation)
  IL6ST -> JAK2
  JAK2 -> STAT3
  GSK3B -| CTNNB1 (phosphorylation)
  CTNNB1 -> TCF7 group (TCF7, TCF7L1, TCF7L2, LEF1)
  TCF7 group => JUN; CREB1; CCND1; MYC

Genes:
  PIK3C3 (125149250): phosphatidylinositol 3-kinase catalytic subunit type 3 isoform X1 [K00914; EC 2.7.1.137]
  PIK3CD (125172980): phosphatidylinositol 4,5-bisphosphate 3-kinase catalytic subunit delta isoform isoform X1 [K00922; EC 2.7.1.153]
  PIK3CB (125174838): phosphatidylinositol 4,5-bisphosphate 3-kinase catalytic subunit beta isoform [K00922; EC 2.7.1.153]
  PIK3CA (125175184): phosphatidylinositol 4,5-bisphosphate 3-kinase catalytic subunit alpha isoform [K00922; EC 2.7.1.153]
  PLCG1 (125161716): 1-phosphatidylinositol 4,5-bisphosphate phosphodiesterase gamma-1 isoform X1 [K01116; EC 3.1.4.11]
  CDK4 (125170174): cyclin-dependent kinase 4 isoform X1 [K02089; EC 2.7.11.22]
  CDK6 (125161240): cyclin-dependent kinase 6 [K02091; EC 2.7.11.22]
  CTNNB1 (125174795): catenin beta-1 [K02105]
  BAX (125152529): apoptosis regulator BAX [K02159]
  CALM3 (125153015): calmodulin-3 [K02183]
  CALM2 (125162422): calmodulin-2 [K02183]
  CALM1 (125168195): calmodulin-1 [K02183]
  CALML4 (125168883): LOW QUALITY PROTEIN: calmodulin-like protein 4 [K02183]
  125170921: calmodulin-like [K02183]
  125171182: calmodulin-like protein 3 [K02183]
  CALML6 (125174053): LOW QUALITY PROTEIN: calmodulin-like protein 6 [K02183]
  CASP3 (125163566): caspase-3 isoform X1 [K02187; EC 3.4.22.56]
  FADD (125146980): FAS-associated death domain protein [K02373]
  NFKB1 (125163593): nuclear factor NF-kappa-B p105 subunit isoform X1 [K02580]
  TCF7 (125154231): transcription factor 7 isoform X1 [K02620]
  PIK3R2 (125150373): phosphatidylinositol 3-kinase regulatory subunit beta [K02649]
  PIK3R1 (125161995): phosphatidylinositol 3-kinase regulatory subunit alpha isoform X1 [K02649]
  PIK3R3 (125172124): phosphatidylinositol 3-kinase regulatory subunit gamma isoform X1 [K02649]
  HRAS (125146782): GTPase HRas isoform X1 [K02833]
  UBA52 (125160151): ubiquitin-large subunit ribosomal protein L40e [K02927]
  RPS27A (125161747): ubiquitin-40S ribosomal protein S27a [K02977]
  125171869: ubiquitin-40S ribosomal protein S27a-like [K02977]
  GSK3B (125174815): glycogen synthase kinase-3 beta isoform X1 [K03083; EC 2.7.11.26]
  TNFRSF1A (125170769): tumor necrosis factor receptor superfamily member 1A [K03158]
  TRADD (125152758): tumor necrosis factor receptor type 1-associated DEATH domain protein isoform X1 [K03171]
  TRAF2 (125150056): TNF receptor-associated factor 2 isoform X1 [K03173; EC 2.3.2.27]
  TRAF3 (125167483): TNF receptor-associated factor 3 isoform X1 [K03174]
  125156563: complement C3-like isoform X1 [K03990]
  125156577: complement C3-like [K03990]
  125159006: complement C3-like [K03990]
  125160825: C-C chemokine receptor type 1 [K04176]
  125161326: C-C chemokine receptor type 3 [K04178]
  CCR4 (125175471): C-C chemokine receptor type 4 [K04179]
  125160295: C-C chemokine receptor type 5 [K04180]
  CCR8 (125175389): C-C chemokine receptor type 8 [K04183]
  GNG14 (125152138): putative guanine nucleotide-binding protein G(I)/G(S)/G(O) subunit gamma-14 [K04347]
  GNG12 (125173040): guanine nucleotide-binding protein G(I)/G(S)/G(O) subunit gamma-12 [K04347]
  PPP3CB (125148291): serine/threonine-protein phosphatase 2B catalytic subunit [K04348; EC 3.1.3.16]
  PPP3CC (125163277): serine/threonine-protein phosphatase 2B catalytic subunit [K04348; EC 3.1.3.16]
  PPP3CA (125163459): serine/threonine-protein phosphatase 2B catalytic subunit [K04348; EC 3.1.3.16]
  RAF1 (125152491): RAF proto-oncogene serine/threonine-protein kinase isoform X1 [K04366; EC 2.7.11.1]
  MAP2K1 (125167652): dual specificity mitogen-activated protein kinase kinase 1 [K04368; EC 2.7.12.2]
  MAP2K2 (125149335): dual specificity mitogen-activated protein kinase kinase 2 [K04369; EC 2.7.12.2]
  MAPK1 (125149069): mitogen-activated protein kinase 1 [K04371; EC 2.7.11.24]
  MAPK3 (125154521): mitogen-activated protein kinase 3 isoform X1 [K04371; EC 2.7.11.24]
  MYC (125156689): myc proto-oncogene protein [K04377]
  FOS (125168871): protein c-Fos [K04379]
  FAS (125148091): tumor necrosis factor receptor superfamily member 6 isoform X1 [K04390]
  RAC1 (125154068): ras-related C3 botulinum toxin substrate 1 isoform X1 [K04392]
  CASP8 (125172184): caspase-8 [K04398; EC 3.4.22.61]
  CASP9 (125172087): caspase-9 isoform X1 [K04399; EC 3.4.22.62]
  MAP2K4 (125151583): dual specificity mitogen-activated protein kinase kinase 4 isoform X1 [K04430; EC 2.7.12.2]
  MAP2K7 (125160526): dual specificity mitogen-activated protein kinase kinase 7 isoform X1 [K04431; EC 2.7.12.2]
  MAP2K6 (125151813): dual specificity mitogen-activated protein kinase kinase 6 isoform X1 [K04433; EC 2.7.12.2]
  MAPK8 (125148372): mitogen-activated protein kinase 8 isoform X1 [K04440; EC 2.7.11.24]
  MAPK10 (125164491): mitogen-activated protein kinase 10 isoform X1 [K04440; EC 2.7.11.24]
  MAPK9 (125167460): mitogen-activated protein kinase 9 isoform X1 [K04440; EC 2.7.11.24]
  MAPK14 (125165418): mitogen-activated protein kinase 14 isoform X1 [K04441; EC 2.7.11.24]
  MAPK13 (125166301): mitogen-activated protein kinase 13 isoform X1 [K04441; EC 2.7.11.24]
  MAPK12 (125170093): mitogen-activated protein kinase 12 [K04441; EC 2.7.11.24]
  MAPK11 (125170095): mitogen-activated protein kinase 11 [K04441; EC 2.7.11.24]
  MAPKAPK2 (125155226): MAP kinase-activated protein kinase 2 isoform X1 [K04443; EC 2.7.11.1]
  NFATC1 (125148866): nuclear factor of activated T-cells, cytoplasmic 1 isoform X1 [K04446]
  JAK2 (125150241): tyrosine-protein kinase JAK2 isoform X1 [K04447; EC 2.7.10.2]
  JUN (125173215): transcription factor Jun [K04448]
  TP53 (125151405): cellular tumor antigen p53 [K04451]
  AKT2 (125152911): RAC-beta serine/threonine-protein kinase isoform X1 [K04456; EC 2.7.11.1]
  AKT3 (125155304): RAC-gamma serine/threonine-protein kinase isoform X1 [K04456; EC 2.7.11.1]
  AKT1 (125167750): RAC-alpha serine/threonine-protein kinase [K04456; EC 2.7.11.1]
  CHUK (125147812): inhibitor of nuclear factor kappa-B kinase subunit alpha isoform X1 [K04467; EC 2.7.11.10]
  TCF7L1 (125162247): transcription factor 7-like 1 isoform X1 [K04490]
  TCF7L2 (125147670): transcription factor 7-like 2 isoform X1 [K04491]
  LEF1 (125163472): lymphoid enhancer-binding factor 1 isoform X1 [K04492]
  CREBBP (125154001): CREB-binding protein isoform X1 [K04498; EC 2.3.1.48]
  EP300 (125170911): histone acetyltransferase p300 isoform X1 [K04498; EC 2.3.1.48]
  CCND1 (125176918): G1/S-specific cyclin-D1 [K04503]
  GNB1 (125174023): guanine nucleotide-binding protein G(I)/G(S)/G(T) subunit beta-1 [K04536]
  GNB2 (125153968): guanine nucleotide-binding protein G(I)/G(S)/G(T) subunit beta-2 [K04537]
  GNB4 (125174748): guanine nucleotide-binding protein subunit beta-4 [K04538]
  GNB5 (125168849): guanine nucleotide-binding protein subunit beta-5 [K04539]
  125176527: guanine nucleotide-binding protein G(I)/G(S)/G(O) subunit gamma-3 [K04540]
  GNG3 (125177104): guanine nucleotide-binding protein G(I)/G(S)/G(O) subunit gamma-3 [K04540]
  GNG4 (125148085): guanine nucleotide-binding protein G(I)/G(S)/G(O) subunit gamma-4 [K04541]
  GNG5 (125173739): guanine nucleotide-binding protein G(I)/G(S)/G(O) subunit gamma-5 [K04542]
  GNG7 (125159625): guanine nucleotide-binding protein G(I)/G(S)/G(O) subunit gamma-7 [K04543]
  GNG8 (125153016): guanine nucleotide-binding protein G(I)/G(S)/G(O) subunit gamma-8 isoform X1 [K04544]
  GNG10 (125150994): guanine nucleotide-binding protein G(I)/G(S)/G(O) subunit gamma-10 [K04545]
  GNG11 (125160271): guanine nucleotide-binding protein G(I)/G(S)/G(O) subunit gamma-11 [K04546]
  GNGT1 (125160270): guanine nucleotide-binding protein G(T) subunit gamma-T1 [K04548]
  GNGT2 (125158487): guanine nucleotide-binding protein G(I)/G(S)/G(O) subunit gamma-T2 [K04549]
  STAT3 (125158440): signal transducer and activator of transcription 3 isoform X1 [K04692]
  IRF9 (125167371): interferon regulatory factor 9 isoform X1 [K04693]
  BID (125169613): BH3-interacting domain death agonist [K04726]
  NFKBIA (125168989): NF-kappa-B inhibitor alpha [K04734]
  RELA (125176511): transcription factor p65 [K04735]
  ITPR1 (125160881): inositol 1,4,5-triphosphate receptor type 1 [K04958]
  ITPR2 (125169550): inositol 1,4,5-triphosphate receptor type 2 [K04959]
  ITPR3 (125165400): inositol 1,4,5-triphosphate receptor type 3 [K04960]
  IL6ST (125155182): interleukin-6 receptor subunit beta isoform X1 [K05060]
  IFNAR1 (125174560): interferon alpha/beta receptor 1 [K05130]
  IFNAR2 (125175082): interferon alpha/beta receptor 2 isoform X1 [K05131]
  IFNGR1 (125166166): interferon gamma receptor 1 [K05132]
  TLR3 (125163418): toll-like receptor 3 [K05401]
  IL6 (125152182): interleukin-6 isoform X1 [K05405]
  TBK1 (125169650): serine/threonine-protein kinase TBK1 isoform X1 [K05410; EC 2.7.11.10]
  IRF3 (125153270): interferon regulatory factor 3 isoform X1 [K05411]
  CD86 (125174631): T-lymphocyte activation antigen CD86 isoform X1 [K05413]
  125150359: interferon alpha [K05414]
  125150391: interferon alpha [K05414]
  125150421: interferon alpha [K05414]
  125150431: interferon alpha [K05414]
  125150435: interferon alpha [K05414]
  125150749: interferon alpha [K05414]
  125150820: interferon alpha [K05414]
  125150775: interferon beta [K05415]
  CSF2 (125164229): granulocyte-macrophage colony-stimulating factor [K05427]
  VEGFA (125165878): vascular endothelial growth factor A [K05448]
  ANGPT2 (125163559): angiopoietin-2 isoform X1 [K05466]
  125163274: C-X-C motif chemokine 1/2/3 [K05505]
  125164606: C-X-C motif chemokine 1/2/3 [K05505]
  125164607: C-X-C motif chemokine 1/2/3 [K05505]
  SRC (125162234): proto-oncogene tyrosine-protein kinase Src [K05704; EC 2.7.10.2]
  TICAM1 (125161093): TIR domain-containing adapter molecule 1 [K05842]
  LYN (125156741): tyrosine-protein kinase Lyn isoform X1 [K05854; EC 2.7.10.2]
  SYK (125149842): tyrosine-protein kinase SYK isoform X1 [K05855; EC 2.7.10.2]
  PLCG2 (125152537): 1-phosphatidylinositol 4,5-bisphosphate phosphodiesterase gamma-2 [K05859; EC 3.1.4.11]
  CREB1 (125173452): cyclic AMP-responsive element-binding protein 1 isoform X1 [K05870]
  PPP3R2 (125150161): serine/threonine-protein phosphatase 2B regulatory subunit [K06268]
  PPP3R1 (125161600): serine/threonine-protein phosphatase 2B regulatory subunit [K06268]
  ICAM1 (125150189): intercellular adhesion molecule 1 isoform X1 [K06490]
  RB1 (125163349): retinoblastoma-associated protein isoform X1 [K06618]
  E2F3 (125166006): transcription factor E2F3 isoform X1 [K06620]
  CDKN1A (125166021): cyclin-dependent kinase inhibitor 1 [K06625]
  125160364: H-2 class I histocompatibility antigen, Q10 alpha chain-like [K06751]
  125165316: patr class I histocompatibility antigen, A-2 alpha chain-like isoform X1 [K06751]
  125165372: popy Class I histocompatibility antigen, A-1 alpha chain-like isoform X1 [K06751]
  125166131: class I histocompatibility antigen, Gogo-B*0103 alpha chain-like isoform X1 [K06751]
  125166132: DLA class I histocompatibility antigen, A9/A9 alpha chain-like isoform X1 [K06751]
  125166134: LOW QUALITY PROTEIN: DLA class I histocompatibility antigen, A9/A9 alpha chain-like [K06751]
  125166135: BOLA class I histocompatibility antigen, alpha chain BL3-7-like [K06751]
  125166136: class I histocompatibility antigen, Gogo-B*0103 alpha chain-like isoform X1 [K06751]
  125166137: class I histocompatibility antigen, Gogo-B*0101 alpha chain-like isoform X1 [K06751]
  MTOR (125172574): serine/threonine-protein kinase mTOR isoform X1 [K07203; EC 2.7.11.1]
  IKBKB (125163712): inhibitor of nuclear factor kappa-B kinase subunit beta isoform X1 [K07209; EC 2.7.11.10]
  IKBKG (125159286): NF-kappa-B essential modulator isoform X1 [K07210]
  IKBKE (125155367): inhibitor of nuclear factor kappa-B kinase subunit epsilon isoform X1 [K07211; EC 2.7.11.10]
  GNB3 (125169798): guanine nucleotide-binding protein G(I)/G(S)/G(T) subunit beta-3 isoform X1 [K07825]
  GNG2 (125167801): guanine nucleotide-binding protein G(I)/G(S)/G(O) subunit gamma-2 [K07826]
  KRAS (125170295): GTPase KRas [K07827]
  NRAS (125171937): GTPase NRas [K07828]
  HIF1A (125167832): hypoxia-inducible factor 1-alpha [K08268]
  BECN2 (125155851): beclin-2 [K08334]
  BECN1 (125158472): beclin-1 isoform X1 [K08334]
  ATG3 (125174837): ubiquitin-like-conjugating enzyme ATG3 [K08343]
  125150988: cytochrome c-like [K08738]
  125161133: cytochrome c [K08738]
  125169849: cytochrome c-like [K08738]
  125170217: cytochrome c-like isoform X1 [K08738]
  125171605: cytochrome c, testis-specific-like [K08738]
  125175154: cytochrome c-like [K08738]
  UBC (125149658): LOW QUALITY PROTEIN: polyubiquitin-C [K08770]
  UBB (125151674): polyubiquitin-B [K08770]
  125173522: LOW QUALITY PROTEIN: ubiquitin-like [K08770]
  HCK (125161726): tyrosine-protein kinase HCK isoform X1 [K08893; EC 2.7.10.2]
  E2F2 (125173475): transcription factor E2F2 isoform X1 [K09389]
  IRF7 (125176255): interferon regulatory factor 7 isoform X1 [K09447]
  CXCL8 (125163304): interleukin-8 [K10030]
  CLEC2B (125170909): C-type lectin domain family 2 member B [K10071]
  MAP1LC3C (125155374): microtubule-associated protein 1 light chain [K10435]
  125155828: microtubule-associated protein 1 light chain [K10435]
  MAP1LC3B (125158833): microtubule-associated protein 1 light chain [K10435]
  MAP1LC3A (125161490): microtubule-associated protein 1 light chain [K10435]
  125168459: microtubule-associated protein 1 light chain [K10435]
  JAK1 (125173198): tyrosine-protein kinase JAK1 [K11217; EC 2.7.10.2]
  TYK2 (125150147): non-receptor tyrosine-protein kinase TYK2 [K11219; EC 2.7.10.2]
  STAT1 (125173414): signal transducer and activator of transcription 1-alpha/beta isoform X1 [K11220]
  STAT2 (125170213): signal transducer and activator of transcription 2 isoform X1 [K11221]
  PTGS2 (125155837): prostaglandin G/H synthase 2 [K11987; EC 1.14.99.1]
  PREX1 (125161812): phosphatidylinositol-3,4,5-trisphosphate-dependent Rac exchanger 1 protein [K12365]
  BAK1 (125166045): bcl-2 homologous antagonist/killer [K14021]
  ZFP36 (125153820): tristetraprolin [K15308]
  EIF2AK2 (125163061): interferon-induced, double-stranded RNA-activated protein kinase isoform X1 [K16195; EC 2.7.11.1]
  NFATC2 (125161878): nuclear factor of activated T-cells, cytoplasmic 2 isoform X1 [K17332]
  NFATC3 (125152704): nuclear factor of activated T-cells, cytoplasmic 3 isoform X1 [K17333]
  NFATC4 (125168751): nuclear factor of activated T-cells, cytoplasmic 4 isoform X1 [K17334]
  PDGFB (125170976): platelet-derived growth factor subunit B isoform X1 [K17386]
  E2F1 (125162284): transcription factor E2F1 isoform X1 [K17454]
  ATG14 (125167803): beclin 1-associated autophagy-related key regulator [K17889]
  RCAN1 (125175480): calcipressin-1 [K17901]
  FGF2 (125164816): LOW QUALITY PROTEIN: fibroblast growth factor 2 [K18497]
  PIK3CG (125160243): phosphatidylinositol 4,5-bisphosphate 3-kinase catalytic subunit gamma isoform isoform X1 [K21289; EC 2.7.1.153]
  PIK3R5 (125151482): phosphoinositide 3-kinase regulatory subunit 5 isoform X1 [K21290]
  PIK3R6 (125151856): phosphoinositide 3-kinase regulatory subunit 6 isoform X1 [K21290]
  125175599: cell surface glycoprotein CD200 receptor 1-like isoform X1 [K21668]
